# Endocytosis - Clavispora lusitaniae CBS 6936
KEGG pathway clus04144
Organism: Clavispora lusitaniae CBS 6936 (Eukaryotes > Fungi > Ascomycetes > Pichiomycetes)
Genes are placed on KEGG's reference pathway by orthology. The organism may not use every step.
Class: Cellular Processes > Transport and catabolism

Interactions and regulation (reference wiring, genes placed by orthology)
  A9F13_02g01199 [VPS45] binds A9F13_23g00297 [RBSN].
  A9F13_16g01166 [CHMP5] binds A9F13_03g00660 [VPS4].
  A9F13_03g00660 [VPS4] binds A9F13_06g00891 [VTA1].
  A9F13_19g00506 [CHMP7] binds A9F13_04g00297 [CHMP4A_B].
  A9F13_04g00297 [CHMP4A_B] binds A9F13_13g01716 [PDCD6IP].
  A9F13_06g03806 [CHMP1] binds the complex of A9F13_03g00660 [VPS4] + A9F13_06g00891 [VTA1] and A9F13_03g00132 [CHMP2A].
  A9F13_09g00154 [HGS] binds A9F13_23g00572 [STAM].

Genes
  A9F13_07g00264: putative ADP-ribosylation factor 3 [K07941]
  A9F13_04g02948: putative 1-phosphatidylinositol-4-phosphate 5-kinase [K00889; EC 2.7.1.68]
  A9F13_05g00396: putative phospholipase D [K01115; EC 3.1.4.4]
  A9F13_13g01760: putative clathrin heavy chain [K04646]
  A9F13_07g02816: putative AP-2 complex subunit [K11824]
  A9F13_04g04059: putative AP complex subunit [K11825]
  A9F13_01g06886: putative AP-2 complex subunit [K11827]
  A9F13_09g02156: putative regulator of cytoskeleton and endocytosis [K12562]
  A9F13_17g01045: hypothetical protein [K12562]
  A9F13_01g09031: putative epsin [K12471]
  A9F13_20g00616: putative epsin-3 [K12471]
  A9F13_05g00341: putative calcium-binding protein [K12472]
  A9F13_24g00429: putative E3 ubiquitin-protein ligase [K10591; EC 2.3.2.26]
  A9F13_06g03421: putative wiskott-Aldrich syndrome [K23612]
  A9F13_20g00077: putative actin-related protein [K17260]
  A9F13_11g01661: putative actin-related protein [K18584]
  A9F13_09g02057: putative actin-related protein 2/3 complex subunit [K05757]
  A9F13_01g04158: putative actin-related protein 2/3 complex subunit [K05758]
  A9F13_13g00187: putative actin-related protein 2/3 complex subunit [K05756]
  A9F13_12g00473: putative actin-related protein 2/3 complex subunit [K05755]
  A9F13_09g01980: putative actin-related protein 2/3 complex subunit [K05754]
  A9F13_01g09592: putative heat shock protein [K03283]
  A9F13_06g02046: putative hsp70 family chaperone [K03283]
  A9F13_07g00077: putative hsp70 family ATPase [K03283]
  A9F13_23g00561: putative F-actin-capping protein subunit [K10364]
  A9F13_08g01507: putative F-actin-capping protein subunit [K10365]
  A9F13_04g03960: putative vacuolar protein sorting-associated protein [K18467]
  A9F13_04g01012: putative retromer subunit [K18466]
  A9F13_20g01056: putative sorting nexin-3 [K17918]
  A9F13_05g02860: putative ubiquitin-specific protease [K11839; EC 3.4.19.12]
  A9F13_04g00528: putative GTP-binding protein YPT7 [K07897; EC 3.6.5.2]
  A9F13_15g01617: putative Rab family GTPase [K07897; EC 3.6.5.2]
  A9F13_09g00154: putative vacuolar protein sorting-associated protein [K12182]
  A9F13_23g00572: putative class E vacuolar protein-sorting machinery protein [K04705]
  A9F13_03g01771: putative ubiquitin-binding ESCRT-I subunit protein [K12183]
  A9F13_04g03542: putative ESCRT-I subunit protein [K12184]
  A9F13_04g02618: putative vacuolar-sorting protein [K12188]
  A9F13_08g02519: putative ESCRT-II subunit protein [K12190]
  A9F13_02g03960: putative ESCRT-II subunit protein [K12189]
  A9F13_02g04169: putative ESCRT-III subunit protein [K12195]
  A9F13_04g00297: putative vacuolar-sorting protein [K12194]
  A9F13_04g01298: putative ESCRT-III subunit protein [K12193]
  A9F13_03g00132: putative ESCRT-III subunit protein [K12191]
  A9F13_19g00506: hypothetical protein [K15053]
  A9F13_03g00660: putative vacuolar protein sorting-associated protein [K12196]
  A9F13_06g00891: putative vacuolar protein sorting-associated protein [K12199]
  A9F13_06g03806: putative vacuolar protein-sorting-associated protein [K12197]
  A9F13_16g01166: putative vacuolar protein-sorting-associated protein [K12198]
  A9F13_18g00517: putative vacuolar protein sorting-associated protein [K19476]
  A9F13_13g01716: putative pH-response regulator protein [K12200]
  A9F13_01g03993: hypothetical protein [K17917]
  A9F13_15g00990: putative gTP-binding protein RHO1 [K04513]
  A9F13_19g00836: putative Rab family GTPase [K07888]
  A9F13_23g00297: putative vacuolar segregation protein [K12481]
  A9F13_02g01199: putative vacuolar protein sorting-associated protein [K12479]
  A9F13_18g00066: putative sorting nexin-4 [K17919]
  A9F13_11g02145: putative Ras-related protein [K07901]
  A9F13_08g01727: putative Rab family GTPase [K07905]
  A9F13_01g02871: putative kinesin-like protein [K10396; EC 5.6.1.3]
  A9F13_01g02266: hypothetical protein [K04393]
  A9F13_06g03212: hypothetical protein [K12486]
  A9F13_22g00297: putative ADP-ribosylation factor GTPase-activating protein effector protein [K12486]
  A9F13_27g00341: hypothetical protein [K12488]
  A9F13_13g01606: putative ADP-ribosylation factor GTPase-activating protein [K12492]
  A9F13_10g01705: putative ADP-ribosylation factor GTPase-activating protein [K12493]
  A9F13_04g03641: putative Arf family guanine nucleotide exchange factor [K18442]
  A9F13_04g01045: putative Arf family guanine nucleotide exchange factor [K18443]
  A9F13_02g03344: putative Arf family GTPase [K07937]
  A9F13_09g00616: putative Arf family GTPase [K07937]
